Pathway: Citrate cycle (TCA cycle) - Methanosarcina vacuolata
KEGG pathway mvc00020
Organism: Methanosarcina vacuolata (Prokaryotes > Archaea > Methanobacteriota > Methanosarcina)
The steps and any description are KEGG's general ones. This genome's genes are matched to them by orthology.
Class: Metabolism > Carbohydrate metabolism

The citrate cycle (TCA cycle, Krebs cycle) is an important aerobic pathway for the final steps of the oxidation of carbohydrates and fatty acids. The cycle starts with acetyl-CoA, the activated form of acetate, derived from glycolysis and pyruvate oxidation for carbohydrates and from beta oxidation of fatty acids. The two-carbon acetyl group in acetyl-CoA is transferred to the four-carbon compound of oxaloacetate to form the six-carbon compound of citrate. In a series of reactions two carbons in citrate are oxidized to CO2 and the reaction pathway supplies NADH for use in the oxidative phosphorylation and other metabolic processes. The pathway also supplies important precursor metabolites including 2-oxoglutarate. At the end of the cycle the remaining four-carbon part is transformed back to oxaloacetate. According to the genome sequence data, many organisms seem to lack genes for the full cycle, but contain genes for specific segments.

Citrate cycle, first carbon oxidation, oxaloacetate => 2-oxoglutarate (module M00010, complete in this genome):
Step 1: Oxaloacetate + Acetyl-CoA <=> Citrate. Citrate + CoA <=> Acetyl-CoA + H2O + Oxaloacetate (R00351, EC 2.3.3.1, 2.3.3.3). Catalysed by citrate synthase: MSVAZ_0314; citrate (Re)-synthase: MSVAZ_3196.
Step 2: Citrate <=> Isocitrate. Citrate <=> cis-Aconitate + H2O (R01325, EC 4.2.1.3). Catalysed by aconitate hydratase: MSVAZ_0313. Then: Isocitrate <=> cis-Aconitate + H2O (R01900, EC 4.2.1.3). Catalysed by aconitate hydratase: MSVAZ_0313. Alternatively: Citrate <=> Isocitrate (R01324, EC 4.2.1.3). Catalysed by aconitate hydratase: MSVAZ_0313.
Step 3: Isocitrate <=> 2-Oxoglutarate. Isocitrate + NAD+ <=> 2-Oxoglutarate + CO2 + NADH + H+ (R00709, EC 1.1.1.41). Catalysed by isocitrate dehydrogenase (NAD+): MSVAZ_3195.

Citrate cycle (TCA cycle, Krebs cycle) (module M00009, partly present):
Step 1: Acetyl-CoA + Oxaloacetate <=> Citrate. Reaction R00351 (MSVAZ_0314, MSVAZ_3196), as in step 1 of module M00010.
Step 2: Citrate <=> Isocitrate. Reaction R01325 (MSVAZ_0313), as in step 2 of module M00010. Then: Reaction R01900 (MSVAZ_0313), as in step 2 of module M00010. Alternatively: Reaction R01324 (MSVAZ_0313), as in step 2 of module M00010.
Step 3: Isocitrate <=> 2-Oxoglutarate. Reaction R00709 (MSVAZ_3195), as in step 3 of module M00010.
Step 4: 2-Oxoglutarate + Enzyme N6-(lipoyl)lysine => [Dihydrolipoyllysine-residue succinyltransferase] S-succinyldihydrolipoyllysine. Reaction R00621 then R03316 or R01700. No gene is listed for this step.
Step 5: [Dihydrolipoyllysine-residue succinyltransferase] S-succinyldihydrolipoyllysine <=> Succinyl-CoA + Enzyme N6-(dihydrolipoyl)lysine. Reaction R02570. No gene is listed for this step.
Step 6: Enzyme N6-(dihydrolipoyl)lysine <=> Enzyme N6-(lipoyl)lysine. Reaction R07618. No gene is listed for this step.
- Alternative to steps 4-5: 2-Oxoglutarate <=> Succinyl-CoA. 2 Reduced ferredoxin + Succinyl-CoA + CO2 + 2 H+ <=> 2 Oxidized ferredoxin + 2-Oxoglutarate + CoA (R01197, EC 1.2.7.11, 1.2.7.3). Catalysed by 2-oxoglutarate/2-oxoacid ferredoxin oxidoreductase subunit alpha: MSVAZ_1603; 2-oxoglutarate/2-oxoacid ferredoxin oxidoreductase subunit beta: MSVAZ_1602.
Step 7: Succinyl-CoA <=> Succinate. Reaction R00405 or R00432 or R00727 or R10343. No gene is listed for this step.
Step 8: Succinate <=> Fumarate. Reaction R02164. No gene is listed for this step.
Step 9: Fumarate <=> (S)-Malate. (S)-Malate <=> Fumarate + H2O (R01082, EC 4.2.1.2). Catalysed by fumarate hydratase subunit alpha: MSVAZ_1705; fumarate hydratase subunit beta: MSVAZ_1706.
Step 10: (S)-Malate <=> Oxaloacetate. (S)-Malate + NAD+ <=> Oxaloacetate + NADH + H+ (R00342, EC 1.1.1.37). Catalysed by malate dehydrogenase: MSVAZ_0435.

Further reactions:
- Pyruvate <=> Acetyl-CoA. 2 Reduced ferredoxin + Acetyl-CoA + CO2 + 2 H+ <=> 2 Oxidized ferredoxin + Pyruvate + CoA (R01196, EC 1.2.7.1, 1.2.7.11). Catalysed by pyruvate ferredoxin oxidoreductase alpha subunit: MSVAZ_0082; pyruvate ferredoxin oxidoreductase beta subunit: MSVAZ_0083, MSVAZ_2092; pyruvate ferredoxin oxidoreductase delta subunit: MSVAZ_0081; pyruvate ferredoxin oxidoreductase gamma subunit: MSVAZ_0080; 2-oxoglutarate/2-oxoacid ferredoxin oxidoreductase subunit alpha: MSVAZ_1603; 2-oxoglutarate/2-oxoacid ferredoxin oxidoreductase subunit beta: MSVAZ_1602.
- Pyruvate => Oxaloacetate. ATP + Pyruvate + HCO3- <=> ADP + Orthophosphate + Oxaloacetate (R00344, EC 6.4.1.1). Catalysed by pyruvate carboxylase subunit A: MSVAZ_2760; pyruvate carboxylase subunit B: MSVAZ_2759.

Compounds on the reference map, across all species:
Pyruvate; Acetyl-CoA; 2-Oxoglutarate; Oxaloacetate; Succinate; Thiamin diphosphate; Phosphoenolpyruvate; Succinyl-CoA; Fumarate; (S)-Malate; Citrate; Isocitrate; cis-Aconitate; 2-(alpha-Hydroxyethyl)thiamine diphosphate; Oxalosuccinate; 3-Carboxy-1-hydroxypropyl-ThPP; Enzyme N6-(lipoyl)lysine; Enzyme N6-(dihydrolipoyl)lysine; [Dihydrolipoyllysine-residue succinyltransferase] S-succinyldihydrolipoyllysine; [Dihydrolipoyllysine-residue acetyltransferase] S-acetyldihydrolipoyllysine

Modules complete in this genome:
- Citrate cycle, first carbon oxidation, oxaloacetate => 2-oxoglutarate (M00010)
- Pyruvate oxidation, pyruvate => acetyl-CoA (M00307)

Related pathways:
- Glycolysis / Gluconeogenesis; Fatty acid biosynthesis; Fatty acid degradation; Oxidative phosphorylation; Arginine biosynthesis; Alanine, aspartate and glutamate metabolism; Valine, leucine and isoleucine degradation; Tyrosine metabolism; D-Amino acid metabolism; Glyoxylate and dicarboxylate metabolism
